Streptomycin biosynthesis in unclassified Clostridiales 4 (metagenomic species pangenome msp_1905)
Subsystem of Gut microbiome atlas model msp_1905, a genome-scale metabolic model of unclassified Clostridiales 4 (metagenomic species pangenome msp_1905). It holds 3 reactions.
The model file names no subsystems; reactions are grouped by the subsystem or pathway that their identifiers have in BiGG, VMH, KEGG or MetaCyc, so a group may be only a fragment of its pathway.

1. ATP:D-glucose 6-phosphotransferase (rxn00216), EC 2.7.1.1, 2.7.1.2
   ATP + D-Glucose -> ADP + D-glucose-6-phosphate  (cytosol)

2. myo-Inositol:NAD+ 2-oxidoreductase (rxn00879), EC 1.1.1.18
   NADH + H+ + 2-Inosose -> NAD + L-Inositol  (cytosol)

3. dTTP:alpha-D-glucose-1-phosphate thymidylyltransferase (rxn01675), EC 2.7.7.24, 2.7.7.33
   Glucose-1-phosphate + TTP <-> PPi + dTDPglucose  (cytosol)